Organism: Dendronalium phyllosphericum CENA369. Proteins placed by automatic annotation (unreviewed entries).

Other members. Genes: fahA (I8752_35580, A0A8J7IFU5)

Pathway: L-phenylalanine degradation (amino-acid degradation) in Dendronalium phyllosphericum CENA369.
